Organism: Vibrio vulnificus. Proteins placed by automatic annotation (unreviewed entries).

Member: dTDP-4-dehydrorhamnose reductase (EC 1.1.1.133). Genes: rmlD (E5F0S4)
  dTDP-beta-L-rhamnose + NADP(+) = dTDP-4-dehydro-beta-L-rhamnose + NADPH + H(+) [RHEA:21796]
Member: UDP-N-acetylglucosamine--undecaprenyl-phosphate N-acetylglucosaminephosphotransferase (EC 2.7.8.33). Genes: wecA (E5F0T5)
  di-trans,octa-cis-undecaprenyl phosphate + UDP-N-acetyl-alpha-D-glucosamine = N-acetyl-alpha-D-glucosaminyl-di-trans,octa-cis-undecaprenyl diphosphate + UMP [RHEA:28090]

Pathway: LPS O-antigen biosynthesis (bacterial outer membrane biogenesis) in Vibrio vulnificus.
